One subsystem of AGORA2 Auritidibacter ignavus IMMIB L 1656, a genome-scale metabolic model of Auritidibacter ignavus IMMIB L 1656, version 2.01: 13 reactions and 15 genes.

1. 5-deoxyadenosine nuclosidase
   5-Deoxyadenosine + H2O => 5-deoxyribose + Adenine  (cytosol)

2. Trans-aconitate methyltransferase, EC 2.1.1.144
   trans-Aconitate + S-Adenosyl-L-methionine => E-3-carboxy-2-pentenedioate 6-methyl ester + S-Adenosyl-L-homocysteine  (cytosol)
   Genes: Auritidibacter_ignavus_IMMIB_L_1656__.RAST.CDS.321
   MetaNetX MNXR441

3. acetylornithine transaminase, EC 2.6.1.11
   N(2)-acetyl-L-ornithine + 2-Oxoglutarate <=> 2-acetamido-5-oxopentanoate + L-glutamate  (cytosol)
   Genes: Auritidibacter_ignavus_IMMIB_L_1656__.RAST.CDS.1353
   MetaNetX MNXR30610

4. glutamate 5-kinase, EC 2.7.2.11
   ATP + L-glutamate => ADP + L-Glutamate 5-phosphate  (cytosol)
   Genes: Auritidibacter_ignavus_IMMIB_L_1656__.RAST.CDS.10
   MetaNetX MNXR32778

5. Glutamate-5-semialdehyde dehydrogenase, reversible, EC 1.2.1.41
   L-Glutamate 5-phosphate + H+ + NADPH <=> L-Glutamate 5-semialdehyde + NADP+ + phosphate  (cytosol)
   Genes: Auritidibacter_ignavus_IMMIB_L_1656__.RAST.CDS.9
   MetaNetX MNXR2454

6. ornithine transacetylase, EC 2.3.1.35
   N(2)-acetyl-L-ornithine + L-glutamate <=> N-acetyl-L-glutamate(2-) + Ornithine  (cytosol)
   Genes: Auritidibacter_ignavus_IMMIB_L_1656__.RAST.CDS.1355
   MetaNetX MNXR32051

7. acetylglutamate kinase, EC 2.7.2.8
   N-acetyl-L-glutamate(2-) + ATP => N-acetyl-L-gamma-glutamyl phosphate(3-) + ADP  (cytosol)
   Genes: Auritidibacter_ignavus_IMMIB_L_1656__.RAST.CDS.1354
   MetaNetX MNXR382

8. allophanate hydrolase, EC 3.5.1.54
   Allophanate + H2O + 3 H+ => 2 CO2 + 2 Ammonium  (cytosol)
   Genes: unknown gene and Auritidibacter_ignavus_IMMIB_L_1656__.RAST.CDS.513
   MetaNetX MNXR81667

9. L-Erythro-4-Hydroxyglutamate:2-Oxoglutarate Aminotransferase, EC 2.6.1.1
   2-Oxoglutarate + erythro-4-hydroxy-L-glutamate(1-) => 4-hydroxy-2-oxoglutarate(2-) + L-glutamate  (cytosol)
   Genes: Auritidibacter_ignavus_IMMIB_L_1656__.RAST.CDS.1134 or Auritidibacter_ignavus_IMMIB_L_1656__.RAST.CDS.628 or Auritidibacter_ignavus_IMMIB_L_1656__.RAST.CDS.2087 or Auritidibacter_ignavus_IMMIB_L_1656__.RAST.CDS.110 or Auritidibacter_ignavus_IMMIB_L_1656__.RAST.CDS.908
   MetaNetX MNXR33771

10. L-ProlineNADP+ 5-oxidoreductase, EC 1.5.1.2
   NADP+ + L-proline <=> 1-Pyrroline-5-carboxylate + 2 H+ + NADPH  (cytosol)
   Genes: Auritidibacter_ignavus_IMMIB_L_1656__.RAST.CDS.2021
   MetaNetX MNXR7299

11. L-ProlineNAD+ 5-Oxidoreductase, EC 1.5.1.2, 1.5.99.8
   NAD+ + L-proline => 1-Pyrroline-5-carboxylate + 2 H+ + NADH  (cytosol)
   Genes: Auritidibacter_ignavus_IMMIB_L_1656__.RAST.CDS.2021
   Rhea 14108; KEGG R01248; MetaNetX MNXR102303

12. Proline Dehydrogenase, EC 1.5.-.-, 1.5.99.8
   FAD + L-proline => 1-Pyrroline-5-carboxylate + FADH2 + H+  (cytosol)
   Genes: Auritidibacter_ignavus_IMMIB_L_1656__.RAST.CDS.645 or Auritidibacter_ignavus_IMMIB_L_1656__.RAST.CDS.631
   KEGG R10507; MetaNetX MNXR103187

13. Proline dehydrogenase (trans-4-Hydroxy-L-proline), EC 1.5.99.8
   trans-4-hydroxy-L-proline + FAD <=> L-1-Pyrroline-3-hydroxy-5-carboxylate + FADH2 + H+  (cytosol)
   Genes: Auritidibacter_ignavus_IMMIB_L_1656__.RAST.CDS.645 or Auritidibacter_ignavus_IMMIB_L_1656__.RAST.CDS.631
   MetaNetX MNXR85051

Subsystem: Arginine and proline metabolism